Transport, Inner Membrane in Erwinia billingiae Eb661 (part 2 of 2)
Subsystem of EMBL GEMs Erwinia billingiae Eb661, a genome-scale metabolic model of Erwinia billingiae Eb661. It holds 279 reactions and 250 genes.
The model file names no subsystems; reactions are grouped by the subsystem or pathway that their identifiers have in BiGG, VMH, KEGG or MetaCyc, so a group may be only a fragment of its pathway.

- H+ [periplasm] + Hypoxanthine [periplasm] → H+ [cytosol] + Hypoxanthine [cytosol]. Hypoxanthine transport in via proton symport (periplasm), encoded by EBC_RS11620 [WP_013201981_1].
- H+ [periplasm] + Isocitrate [periplasm] ⇌ H+ [cytosol] + Isocitrate [cytosol]. ICITt kt, encoded by EBC_RS11960 [WP_013202050_1].
- H+ [periplasm] + L-Idonate [periplasm] ⇌ H+ [cytosol] + L-Idonate [cytosol]. L-idonate transport via proton symport, reversible (periplasm) (EC 3.6.3), encoded by EBC_RS04210 [WP_013200564_1].
- ATP [cytosol] + H2O [cytosol] + L-Isoleucine [periplasm] → ADP [cytosol] + H+ [cytosol] + L-Isoleucine [cytosol] + Phosphate [cytosol]. L-isoleucine transport via ABC system (periplasm), encoded by (EBC_RS22120 [WP_013204099_1] and EBC_RS22125 [WP_013204100_1] and EBC_RS22130 [WP_013204101_1] and EBC_RS22135 [WP_041692138_1]) or (EBC_RS16055 [WP_013202883_1] and EBC_RS16060 [WP_013202884_1] and EBC_RS16070 [WP_013202886_1] and EBC_RS16075 [WP_013202887_1] and livM [WP_041692058_1]).
- H+ [periplasm] + L-Isoleucine [periplasm] ⇌ H+ [cytosol] + L-Isoleucine [cytosol]. L-isoleucine reversible transport via proton symport (periplasm), encoded by brnQ [WP_013201003_1].
- H+ [cytosol] + Indole [cytosol] → H+ [periplasm] + Indole [periplasm]. Indole transport via proton symport, irreversible (periplasm), encoded by EBC_RS06865 [WP_013201065_1] or EBC_RS14585 [WP_013202587_1] or (EBC_RS06860 [WP_013201064_1] and EBC_RS14585 [WP_013202587_1]) or (EBC_RS06860 [WP_013201064_1] and EBC_RS19735 [WP_013203614_1]) or (EBC_RS06860 [WP_013201064_1] and EBC_RS19735 [WP_013203614_1] and tolC [WP_013203874_1]) or (EBC_RS19730 [WP_013203613_1] and EBC_RS19735 [WP_013203614_1] and tolC [WP_013203874_1]).
- ATP [cytosol] + H2O [cytosol] + Isethionic acid [periplasm] → ADP [cytosol] + H+ [cytosol] + Isethionic acid [cytosol] + Phosphate [cytosol]. Isethionate transport via ABC system (periplasm), encoded by (ssuB [WP_013201549_1] and ssuC [WP_013201550_1] and EBC_RS09385 [WP_013201552_1]) or (ssuB [WP_013201549_1] and ssuC [WP_013201550_1] and EBC_RS12155 [WP_013202089_1]) or (tauC [WP_013204158_1] and tauB [WP_013204159_1] and WP_041692142.1).
- ATP [cytosol] + H2O [cytosol] + KDO(2)-lipid IV(A) [cytosol] → ADP [cytosol] + H+ [cytosol] + Phosphate [cytosol] + KDO(2)-lipid IV(A) [periplasm]. KDO(2)-lipid IV A transport via ABC system (periplasm), encoded by EBC_RS06785 [WP_013201051_1] or msbA [WP_013201530_1].
- L-alanine-D-glutamate [periplasm] + H+ [periplasm] → L-alanine-D-glutamate [cytosol] + H+ [cytosol]. L-alanyl-D-glutamate transport in via proton symport (periplasm), encoded by dtpA [WP_013201960_1].
- L-alanine-L-glutamate [periplasm] + H+ [periplasm] → L-alanine-L-glutamate [cytosol] + H+ [cytosol]. L-alanyl-L-glutamate transport in via proton symport (periplasm), encoded by dtpA [WP_013201960_1].
- ATP [cytosol] + H2O [cytosol] + L-Leucine [periplasm] → ADP [cytosol] + H+ [cytosol] + L-Leucine [cytosol] + Phosphate [cytosol]. L-leucine transport via ABC system (periplasm), encoded by (EBC_RS22120 [WP_013204099_1] and EBC_RS22125 [WP_013204100_1] and EBC_RS22130 [WP_013204101_1] and EBC_RS22135 [WP_041692138_1]) or (livF [WP_013204243_1] and livG [WP_013204244_1] and EBC_RS22910 [WP_013204245_1] and livH [WP_013204246_1]) or (EBC_RS16055 [WP_013202883_1] and EBC_RS16060 [WP_013202884_1] and EBC_RS16070 [WP_013202886_1] and EBC_RS16075 [WP_013202887_1] and livM [WP_041692058_1]).
- H+ [periplasm] + L-Leucine [periplasm] ⇌ H+ [cytosol] + L-Leucine [cytosol]. L-leucine reversible transport via proton symport (periplasm), encoded by brnQ [WP_013201003_1].
- H+ [periplasm] + Lipoate [periplasm] → H+ [cytosol] + Lipoate [cytosol]. Lipoate transport via proton symport (periplasm), no gene assigned.
- H+ [periplasm] + L-Lactate [periplasm] ⇌ H+ [cytosol] + L-Lactate [cytosol]. L-lactate reversible transport via proton symport (periplasm), no gene assigned.
- H+ [periplasm] + L-Lyxose [periplasm] → H+ [cytosol] + L-Lyxose [cytosol]. L-Lyxose transport via proton symport (periplasm), encoded by rhaT [WP_013202053_1].
- 2 H+ [periplasm] + D-Malate [periplasm] → 2 H+ [cytosol] + D-Malate [cytosol]. D-Malate transport via proton symport (2 H) (periplasm), encoded by EBC_RS23595 [WP_013204390_1].
- 2 H+ [periplasm] + L-Malate [periplasm] → 2 H+ [cytosol] + L-Malate [cytosol]. Malate transport via proton symport (2 H) (periplasm), encoded by EBC_RS23595 [WP_013204390_1].
- 3 H+ [periplasm] + L-Malate [periplasm] → 3 H+ [cytosol] + L-Malate [cytosol]. Malate transport via proton symport (3 H) (periplasm), encoded by EBC_RS03670 [WP_013200464_1].
- ATP [cytosol] + H2O [cytosol] + Maltose [periplasm] → ADP [cytosol] + H+ [cytosol] + Maltose [cytosol] + Phosphate [cytosol]. Maltose transport via ABC system (periplasm) (EC 3.6.3.19), encoded by malK [WP_013204468_1] and malE [WP_013204469_1] and malF [WP_013204470_1] and malG [WP_013204471_1].
- ATP [cytosol] + H2O [cytosol] + Maltohexaose [periplasm] → ADP [cytosol] + H+ [cytosol] + Maltohexaose [cytosol] + Phosphate [cytosol]. Maltohexaose transport via ABC system (periplasm), encoded by malK [WP_013204468_1] and malE [WP_013204469_1] and malF [WP_013204470_1] and malG [WP_013204471_1].
- ATP [cytosol] + H2O [cytosol] + Maltopentaose [periplasm] → ADP [cytosol] + H+ [cytosol] + Maltopentaose [cytosol] + Phosphate [cytosol]. Maltopentaose transport via ABC system (periplasm), encoded by malK [WP_013204468_1] and malE [WP_013204469_1] and malF [WP_013204470_1] and malG [WP_013204471_1].
- ATP [cytosol] + H2O [cytosol] + Maltotriose [periplasm] → ADP [cytosol] + H+ [cytosol] + Maltotriose [cytosol] + Phosphate [cytosol]. Maltotriose transport via ABC system (periplasm) (EC 3.6.3), encoded by malK [WP_013204468_1] and malE [WP_013204469_1] and malF [WP_013204470_1] and malG [WP_013204471_1].
- ATP [cytosol] + H2O [cytosol] + Maltotetraose [periplasm] → ADP [cytosol] + H+ [cytosol] + Maltotetraose [cytosol] + Phosphate [cytosol]. Maltotetraose transport via ABC system (periplasm) (EC 3.6.3), encoded by malK [WP_013204468_1] and malE [WP_013204469_1] and malF [WP_013204470_1] and malG [WP_013204471_1].
- 2 Phosphate [cytosol] + D-Mannose 6-phosphate [periplasm] → D-Mannose 6-phosphate [cytosol] + 2 Phosphate [periplasm]. Mannose-6-phosphate transport via phosphate antiport (periplasm), no gene assigned.
- Phosphoenolpyruvate [cytosol] + 2(alpha-D-Mannosyl)-D-glycerate [periplasm] → 2(alpha-D-Mannosyl-6-phosphate)-D-glycerate [cytosol] + Pyruvate [cytosol]. 2-O-alpha-mannosyl-D-glycerate transport via PEP:Pyr PTS (periplasm), encoded by ptsH [WP_013203290_1] and ptsI [WP_013203291_1] and WP_013204054.1.
- Phosphoenolpyruvate [cytosol] + D-Mannose [periplasm] → D-Mannose 6-phosphate [cytosol] + Pyruvate [cytosol]. D-mannose transport via PEP:Pyr PTS (periplasm), encoded by (manX [WP_013202476_1] and EBC_RS14055 [WP_013202477_1] and EBC_RS14060 [WP_013202478_1] and ptsH [WP_013203290_1]) or (manX [WP_013202476_1] and EBC_RS14055 [WP_013202477_1] and EBC_RS14060 [WP_013202478_1] and ptsH [WP_013203290_1] and ptsI [WP_013203291_1]).
- Methanol [periplasm] ⇌ Methanol [cytosol]. Methanol reversible transport via diffusion (periplasm), spontaneous (no gene).
- ATP [cytosol] + H2O [cytosol] + L-Methionine [periplasm] → ADP [cytosol] + H+ [cytosol] + L-Methionine [cytosol] + Phosphate [cytosol]. L-methionine transport via ABC system (periplasm), encoded by (EBC_RS05825 [WP_013200871_1] and metN [WP_013200872_1]) or (EBC_RS05820 [WP_013200870_1] and EBC_RS05825 [WP_013200871_1] and metN [WP_013200872_1]) or (EBC_RS22120 [WP_013204099_1] and EBC_RS22125 [WP_013204100_1] and EBC_RS22130 [WP_013204101_1] and EBC_RS22135 [WP_041692138_1]).
- ATP [cytosol] + H2O [cytosol] + L-Methionine Sulfoxide [periplasm] → ADP [cytosol] + H+ [cytosol] + L-Methionine Sulfoxide [cytosol] + Phosphate [cytosol]. L-methionine S-oxide transport via ABC system (periplasm), no gene assigned.
- ATP [cytosol] + H2O [cytosol] + L-methionine-R-sulfoxide [periplasm] → ADP [cytosol] + H+ [cytosol] + L-methionine-R-sulfoxide [cytosol] + Phosphate [cytosol]. L-methionine R-oxide transport via ABC system (periplasm), no gene assigned.
- H+ [periplasm] + S-Methyl-L-methionine [periplasm] → H+ [cytosol] + S-Methyl-L-methionine [cytosol]. S-methylmethionine permease (periplasm), encoded by mmuP [WP_013203453_1].
- Phosphoenolpyruvate [cytosol] + D-Mannitol [periplasm] → D-Mannitol 1-phosphate [cytosol] + Pyruvate [cytosol]. Mannitol transport via PEP:Pyr PTS (periplasm), encoded by (ptsH [WP_013203290_1] and EBC_RS24260 [WP_013204522_1]) or (ptsH [WP_013203290_1] and ptsI [WP_013203291_1] and EBC_RS24260 [WP_013204522_1]).
- H+ [periplasm] + Mn2+ [periplasm] → H+ [cytosol] + Mn2+ [cytosol]. Manganese (Mn+2) transport in via proton symport (periplasm), encoded by EBC_RS17955 [WP_013203271_1].
- ATP [cytosol] + H2O [cytosol] + Methanesulfonate [periplasm] → ADP [cytosol] + H+ [cytosol] + Methanesulfonate [cytosol] + Phosphate [cytosol]. Methanesulfonate transport via ABC system (periplasm), encoded by (ssuB [WP_013201549_1] and ssuC [WP_013201550_1] and EBC_RS09385 [WP_013201552_1]) or (ssuB [WP_013201549_1] and ssuC [WP_013201550_1] and EBC_RS12155 [WP_013202089_1]).
- Nicotinate [periplasm] → Nicotinate [cytosol]. Nicotinic acid uptake (periplasm), no gene assigned.
- NMN [periplasm] → NMN [cytosol]. NMN permease (periplasm), encoded by pnuC [WP_013201341_1].
- 2 H+ [periplasm] + Oxaloacetate [periplasm] → 2 H+ [cytosol] + Oxaloacetate [cytosol]. Oxaloacetate transport via proton symport 2 H  periplasm, encoded by rhtA [WP_013201459_1] or EBC_RS23595 [WP_013204390_1].
- 2 H+ [periplasm] + Orotate [periplasm] → 2 H+ [cytosol] + Orotate [cytosol]. Orotate transport via proton symport (2 H) (periplasm), encoded by EBC_RS23595 [WP_013204390_1].
- ATP [cytosol] + H2O [cytosol] + 1,2-didodecanoyl-sn-glycerol 3-phosphate [cytosol] → ADP [cytosol] + H+ [cytosol] + Phosphate [cytosol] + 1,2-didodecanoyl-sn-glycerol 3-phosphate [periplasm]. Phosphatidate transport via ABC system (n-C12:0, periplasm), encoded by EBC_RS06785 [WP_013201051_1] or msbA [WP_013201530_1].
- ATP [cytosol] + H2O [cytosol] + 1,2-ditetradecanoyl-sn-glycerol 3-phosphate [cytosol] → ADP [cytosol] + H+ [cytosol] + Phosphate [cytosol] + 1,2-ditetradecanoyl-sn-glycerol 3-phosphate [periplasm]. Phosphatidate transport via ABC system (n-C14:0, periplasm), encoded by EBC_RS06785 [WP_013201051_1] or msbA [WP_013201530_1].
- ATP [cytosol] + H2O [cytosol] + 1,2-ditetradec-7-enoyl-sn-glycerol 3-phosphate [cytosol] → ADP [cytosol] + H+ [cytosol] + Phosphate [cytosol] + 1,2-ditetradec-7-enoyl-sn-glycerol 3-phosphate [periplasm]. Phosphatidate transport via ABC system (n-C14:1, periplasm), encoded by EBC_RS06785 [WP_013201051_1] or msbA [WP_013201530_1].
- ATP [cytosol] + H2O [cytosol] + 1,2-dihexadecanoyl-sn-glycerol 3-phosphate [cytosol] → ADP [cytosol] + H+ [cytosol] + Phosphate [cytosol] + 1,2-dihexadecanoyl-sn-glycerol 3-phosphate [periplasm]. Phosphatidate transport via ABC system (n-C16:0, periplasm), encoded by EBC_RS06785 [WP_013201051_1] or msbA [WP_013201530_1].
- ATP [cytosol] + H2O [cytosol] + 1,2-dihexadec-9-enoyl-sn-glycerol 3-phosphate [cytosol] → ADP [cytosol] + H+ [cytosol] + Phosphate [cytosol] + 1,2-dihexadec-9-enoyl-sn-glycerol 3-phosphate [periplasm]. Phosphatidate transport via ABC system (n-C16:1, periplasm), encoded by EBC_RS06785 [WP_013201051_1] or msbA [WP_013201530_1].
- ATP [cytosol] + H2O [cytosol] + 1,2-dioctadecanoyl-sn-glycerol 3-phosphate [cytosol] → ADP [cytosol] + H+ [cytosol] + Phosphate [cytosol] + 1,2-dioctadecanoyl-sn-glycerol 3-phosphate [periplasm]. Phosphatidate transport via ABC system (n-C18:0, periplasm), encoded by EBC_RS06785 [WP_013201051_1] or msbA [WP_013201530_1].
- ATP [cytosol] + H2O [cytosol] + 1,2-dioctadec-11-enoyl-sn-glycerol 3-phosphate [cytosol] → ADP [cytosol] + H+ [cytosol] + Phosphate [cytosol] + 1,2-dioctadec-11-enoyl-sn-glycerol 3-phosphate [periplasm]. Phosphatidate transport via ABC system (n-C18:1, periplasm), encoded by EBC_RS06785 [WP_013201051_1] or msbA [WP_013201530_1].
- Sodium [periplasm] + Phenylacetic acid [periplasm] ⇌ Sodium [cytosol] + Phenylacetic acid [cytosol]. Phenylacetic acid transport via sodium symport MSF, no gene assigned.
- ATP [cytosol] + H2O [cytosol] + Phosphatidylethanolamine (didodecanoyl, n-C12:0) [cytosol] → ADP [cytosol] + H+ [cytosol] + Phosphate [cytosol] + Phosphatidylethanolamine (didodecanoyl, n-C12:0) [periplasm]. Phosphatidylethanolamine transport via ABC system (n-C12:0, periplasm), encoded by EBC_RS06785 [WP_013201051_1] or msbA [WP_013201530_1].
- ATP [cytosol] + H2O [cytosol] + Phosphatidylethanolamine (ditetradecanoyl, n-C14:0) [cytosol] → ADP [cytosol] + H+ [cytosol] + Phosphate [cytosol] + Phosphatidylethanolamine (ditetradecanoyl, n-C14:0) [periplasm]. Phosphatidylethanolamine transport via ABC system (n-C14:0, periplasm), encoded by EBC_RS06785 [WP_013201051_1] or msbA [WP_013201530_1].
- ATP [cytosol] + H2O [cytosol] + Phosphatidylethanolamine (ditetradec-7-enoyl, n-C14:1) [cytosol] → ADP [cytosol] + H+ [cytosol] + Phosphate [cytosol] + Phosphatidylethanolamine (ditetradec-7-enoyl, n-C14:1) [periplasm]. Phosphatidylethanolamine transport via ABC system (n-C14:1, periplasm), encoded by EBC_RS06785 [WP_013201051_1] or msbA [WP_013201530_1].
- ATP [cytosol] + H2O [cytosol] + Phosphatidylethanolamine (dihexadecanoyl, n-C16:0) [cytosol] → ADP [cytosol] + H+ [cytosol] + Phosphate [cytosol] + Phosphatidylethanolamine (dihexadecanoyl, n-C16:0) [periplasm]. Phosphatidylethanolamine transport via ABC system (n-C16:0, periplasm), encoded by EBC_RS06785 [WP_013201051_1] or msbA [WP_013201530_1].
- ATP [cytosol] + H2O [cytosol] + Phosphatidylethanolamine (dihexadec-9enoyl, n-C16:1) [cytosol] → ADP [cytosol] + H+ [cytosol] + Phosphate [cytosol] + Phosphatidylethanolamine (dihexadec-9enoyl, n-C16:1) [periplasm]. Phosphatidylethanolamine transport via ABC system (n-C16:1, periplasm), encoded by EBC_RS06785 [WP_013201051_1] or msbA [WP_013201530_1].
- ATP [cytosol] + H2O [cytosol] + Phosphatidylethanolamine (dioctadecanoyl, n-C18:0) [cytosol] → ADP [cytosol] + H+ [cytosol] + Phosphate [cytosol] + Phosphatidylethanolamine (dioctadecanoyl, n-C18:0) [periplasm]. Phosphatidylethanolamine transport via ABC system (n-C18:0, periplasm), encoded by EBC_RS06785 [WP_013201051_1] or msbA [WP_013201530_1].
- ATP [cytosol] + H2O [cytosol] + Phosphatidylethanolamine (dioctadec-11-enoyl, n-C18:1) [cytosol] → ADP [cytosol] + H+ [cytosol] + Phosphate [cytosol] + Phosphatidylethanolamine (dioctadec-11-enoyl, n-C18:1) [periplasm]. Phosphatidylethanolamine transport via ABC system (n-C18:1, periplasm), encoded by EBC_RS06785 [WP_013201051_1] or msbA [WP_013201530_1].
- ATP [cytosol] + H2O [cytosol] + Phosphatidylglycerol (didodecanoyl, n-C12:0) [cytosol] → ADP [cytosol] + H+ [cytosol] + Phosphate [cytosol] + Phosphatidylglycerol (didodecanoyl, n-C12:0) [periplasm]. Phosphatidylglycerol transport via ABC system (n-C12:0, periplasm), encoded by EBC_RS06785 [WP_013201051_1] or msbA [WP_013201530_1].
- ATP [cytosol] + H2O [cytosol] + Phosphatidylglycerol (ditetradecanoyl, n-C14:0) [cytosol] → ADP [cytosol] + H+ [cytosol] + Phosphate [cytosol] + Phosphatidylglycerol (ditetradecanoyl, n-C14:0) [periplasm]. Phosphatidylglycerol transport via ABC system (n-C14:0, periplasm), encoded by EBC_RS06785 [WP_013201051_1] or msbA [WP_013201530_1].
- ATP [cytosol] + H2O [cytosol] + Phosphatidylglycerol (ditetradec-7-enoyl, n-C14:1) [cytosol] → ADP [cytosol] + H+ [cytosol] + Phosphate [cytosol] + Phosphatidylglycerol (ditetradec-7-enoyl, n-C14:1) [periplasm]. Phosphatidylglycerol transport via ABC system (n-C14:1, periplasm), encoded by EBC_RS06785 [WP_013201051_1] or msbA [WP_013201530_1].
- ATP [cytosol] + H2O [cytosol] + Phosphatidylglycerol (dihexadecanoyl, n-C16:0) [cytosol] → ADP [cytosol] + H+ [cytosol] + Phosphate [cytosol] + Phosphatidylglycerol (dihexadecanoyl, n-C16:0) [periplasm]. Phosphatidylglycerol transport via ABC system (n-C16:0, periplasm), encoded by EBC_RS06785 [WP_013201051_1] or msbA [WP_013201530_1].
- ATP [cytosol] + H2O [cytosol] + Phosphatidylglycerol (dihexadec-9-enoyl, n-C16:1) [cytosol] → ADP [cytosol] + H+ [cytosol] + Phosphate [cytosol] + Phosphatidylglycerol (dihexadec-9-enoyl, n-C16:1) [periplasm]. Phosphatidylglycerol transport via ABC system (n-C16:1, periplasm), encoded by EBC_RS06785 [WP_013201051_1] or msbA [WP_013201530_1].
- ATP [cytosol] + H2O [cytosol] + Phosphatidylglycerol (dioctadecanoyl, n-C18:0) [cytosol] → ADP [cytosol] + H+ [cytosol] + Phosphate [cytosol] + Phosphatidylglycerol (dioctadecanoyl, n-C18:0) [periplasm]. Phosphatidylglycerol transport via ABC system (n-C18:0, periplasm), encoded by EBC_RS06785 [WP_013201051_1] or msbA [WP_013201530_1].
- ATP [cytosol] + H2O [cytosol] + Phosphatidylglycerol (dioctadec-11-enoyl, n-C18:1) [cytosol] → ADP [cytosol] + H+ [cytosol] + Phosphate [cytosol] + Phosphatidylglycerol (dioctadec-11-enoyl, n-C18:1) [periplasm]. Phosphatidylglycerol transport via ABC system (n-C18:1, periplasm), encoded by EBC_RS06785 [WP_013201051_1] or msbA [WP_013201530_1].
- ATP [cytosol] + H2O [cytosol] + Phosphatidylglycerophosphate (didodecanoyl, n-C12:0) [cytosol] → ADP [cytosol] + H+ [cytosol] + Phosphate [cytosol] + Phosphatidylglycerophosphate (didodecanoyl, n-C12:0) [periplasm]. Phosphatidylglycerophosphate transport via ABC system (n-C12:0, periplasm), encoded by EBC_RS06785 [WP_013201051_1] or msbA [WP_013201530_1].
- ATP [cytosol] + H2O [cytosol] + Phosphatidylglycerophosphate (ditetradecanoyl, n-C14:0) [cytosol] → ADP [cytosol] + H+ [cytosol] + Phosphate [cytosol] + Phosphatidylglycerophosphate (ditetradecanoyl, n-C14:0) [periplasm]. Phosphatidylglycerophosphate transport via ABC system (n-C14:0, periplasm), encoded by EBC_RS06785 [WP_013201051_1] or msbA [WP_013201530_1].
- ATP [cytosol] + H2O [cytosol] + Phosphatidylglycerophosphate (ditetradec-7-enoyl, n-C14:1) [cytosol] → ADP [cytosol] + H+ [cytosol] + Phosphate [cytosol] + Phosphatidylglycerophosphate (ditetradec-7-enoyl, n-C14:1) [periplasm]. Phosphatidylglycerophosphate transport via ABC system (n-C14:1, periplasm), encoded by EBC_RS06785 [WP_013201051_1] or msbA [WP_013201530_1].
- ATP [cytosol] + H2O [cytosol] + Phosphatidylglycerophosphate (dihexadecanoyl, n-C16:0) [cytosol] → ADP [cytosol] + H+ [cytosol] + Phosphate [cytosol] + Phosphatidylglycerophosphate (dihexadecanoyl, n-C16:0) [periplasm]. Phosphatidylglycerophosphate transport via ABC system (n-C16:0, periplasm), encoded by EBC_RS06785 [WP_013201051_1] or msbA [WP_013201530_1].
- ATP [cytosol] + H2O [cytosol] + Phosphatidylglycerophosphate (dihexadec-9-enoyl, n-C16:1) [cytosol] → ADP [cytosol] + H+ [cytosol] + Phosphate [cytosol] + Phosphatidylglycerophosphate (dihexadec-9-enoyl, n-C16:1) [periplasm]. Phosphatidylglycerophosphate transport via ABC system (n-C16:1, periplasm), encoded by EBC_RS06785 [WP_013201051_1] or msbA [WP_013201530_1].
- ATP [cytosol] + H2O [cytosol] + Phosphatidylglycerophosphate (dioctadecanoyl, n-C18:0) [cytosol] → ADP [cytosol] + H+ [cytosol] + Phosphate [cytosol] + Phosphatidylglycerophosphate (dioctadecanoyl, n-C18:0) [periplasm]. Phosphatidylglycerophosphate transport via ABC system (n-C18:0, periplasm), encoded by EBC_RS06785 [WP_013201051_1] or msbA [WP_013201530_1].
- ATP [cytosol] + H2O [cytosol] + Phosphatidylglycerophosphate (dioctadec-11-enoyl, n-C18:1) [cytosol] → ADP [cytosol] + H+ [cytosol] + Phosphate [cytosol] + Phosphatidylglycerophosphate (dioctadec-11-enoyl, n-C18:1) [periplasm]. Phosphatidylglycerophosphate transport via ABC system (n-C18:1, periplasm), encoded by EBC_RS06785 [WP_013201051_1] or msbA [WP_013201530_1].
- H+ [periplasm] + L-Phenylalanine [periplasm] ⇌ H+ [cytosol] + L-Phenylalanine [cytosol]. L-phenylalanine reversible transport via proton symport (periplasm), encoded by aroP [WP_013200781_1] or EBC_RS08550 [WP_013201388_1] or yddG [WP_013201888_1].
- Sodium [periplasm] + (R)-Pantothenate [periplasm] → Sodium [cytosol] + (R)-Pantothenate [cytosol]. Pantothenate sodium symporter (periplasm), encoded by panF [WP_013204094_1].
- Propanal [cytosol] ⇌ Propanal [periplasm]. Propanal transport via channel (periplasm), no gene assigned.
- Sodium [periplasm] + Propionate (n-C3:0) [periplasm] → Sodium [cytosol] + Propionate (n-C3:0) [cytosol]. Na+/Propionate symporter (periplasm), encoded by putP [WP_013202643_1].
- H+ [periplasm] + Phenylpropanoate [periplasm] ⇌ H+ [cytosol] + Phenylpropanoate [cytosol]. 3-phenylpropionate transport via proton symport, reversible (periplasm), encoded by EBC_RS18655 [WP_013203409_1].
- ATP [cytosol] + H2O [cytosol] + L-Proline [periplasm] → ADP [cytosol] + H+ [cytosol] + Phosphate [cytosol] + L-Proline [cytosol]. L-proline transport via ABC system (periplasm), encoded by (osmV [WP_013202008_1] and osmW [WP_013202009_1] and EBC_RS11765 [WP_013202010_1]) or (osmV [WP_013202008_1] and EBC_RS11765 [WP_013202010_1] and osmY [WP_013202011_1]) or (proV [WP_013203460_1] and proW [WP_013203461_1] and proX [WP_013203462_1]) or (EBC_RS22120 [WP_013204099_1] and EBC_RS22125 [WP_013204100_1] and EBC_RS22130 [WP_013204101_1] and EBC_RS22135 [WP_041692138_1]).
- H+ [periplasm] + L-Proline [periplasm] ⇌ H+ [cytosol] + L-Proline [cytosol]. L-proline reversible transport via proton symport (periplasm), encoded by EBC_RS04955 [WP_013200702_1] or proY [WP_013201004_1] or proP [WP_013204292_1].
- ATP [cytosol] + H2O [cytosol] + L-Prolinylglycine [periplasm] → ADP [cytosol] + H+ [cytosol] + Phosphate [cytosol] + L-Prolinylglycine [cytosol]. L-Prolinylglycine (Pro-Gly) transport via ABC system (periplasm), encoded by dppF [WP_013204407_1] and dppD [WP_013204408_1] and dppC [WP_013204409_1] and dppB [WP_013204410_1] and dppA [WP_013204412_1].
- Sodium [periplasm] + L-Proline [periplasm] → Sodium [cytosol] + L-Proline [cytosol]. Na+/Proline-L symporter (periplasm), encoded by putP [WP_013202643_1].
- ATP [cytosol] + H2O [cytosol] + Putrescine [periplasm] → ADP [cytosol] + H+ [cytosol] + Phosphate [cytosol] + Putrescine [cytosol]. Putrescine transport via ABC system (periplasm) (EC 3.6.3.31), encoded by EBC_RS17160 [WP_013203107_1] or (potF [WP_013201490_1] and WP_013201491.1 and potH [WP_013201492_1] and potI [WP_013201493_1]) or (EBC_RS17175 [WP_013203110_1] and EBC_RS17180 [WP_013203111_1] and EBC_RS17185 [WP_013203112_1] and EBC_RS20890 [WP_013203851_1]).
- H+ [periplasm] + Putrescine [periplasm] → H+ [cytosol] + Putrescine [cytosol]. Putrescine transport in via proton symport, encoded by EBC_RS16225 [WP_013202916_1].
- ATP [cytosol] + H2O [cytosol] + D-Ribose [periplasm] → ADP [cytosol] + H+ [cytosol] + Phosphate [cytosol] + D-Ribose [cytosol]. D-ribose transport via ABC system (periplasm) (EC 3.6.3.17), encoded by EBC_RS12625 [WP_013202181_1] or (rbsD [WP_013200055_1] and rbsA [WP_013200056_1] and rbsC [WP_013200057_1] and rbsB [WP_013200058_1]) or (rbsD [WP_013200055_1] and EBC_RS12625 [WP_013202181_1] and EBC_RS12630 [WP_013202182_1] and EBC_RS11050 [WP_041691990_1]) or (ytfQ [WP_013201975_1] and ytfR [WP_013201976_1] and ytfT [WP_013201977_1] and yjfF [WP_013201978_1]).
- H+ [periplasm] + L-Rhamnose [periplasm] → H+ [cytosol] + L-Rhamnose [cytosol]. L-rhamnose transport via proton symport (periplasm), encoded by rhaT [WP_013202053_1].
- ATP [cytosol] + H2O [cytosol] + Salmochelin-S4 [cytosol] → ADP [cytosol] + H+ [cytosol] + Phosphate [cytosol] + Salmochelin-S4 [periplasm]. Salmochelin S4 transport via ABC system periplasm, encoded by EBC_RS10865 [WP_013201834_1].
- Phosphoenolpyruvate [cytosol] + Salicin [periplasm] → Pyruvate [cytosol] + Salicin 6-phosphate [cytosol]. Salicin transport via PEPPyr  periplasm, encoded by (EBC_RS19780 [WP_013203624_1] and EBC_RS19785 [WP_013203625_1] and EBC_RS21615 [WP_071822128_1]) or (EBC_RS19780 [WP_013203624_1] and EBC_RS20500 [WP_013203772_1] and EBC_RS21615 [WP_071822128_1]).
- Phosphoenolpyruvate [cytosol] + D-Sorbitol [periplasm] → Pyruvate [cytosol] + D-Sorbitol 6-phosphate [cytosol]. D-sorbitol transport via PEP:Pyr PTS (periplasm), encoded by EBC_RS14695 [WP_013202609_1] and srlE [WP_013202610_1] and srlA [WP_013202611_1] and ptsH [WP_013203290_1] and ptsI [WP_013203291_1].
- H+ [periplasm] + L-Serine [periplasm] ⇌ H+ [cytosol] + L-Serine [cytosol]. L-serine reversible transport via proton symport (periplasm), encoded by EBC_RS09030 [WP_013201482_1].
- Sodium [periplasm] + L-Serine [periplasm] → Sodium [cytosol] + L-Serine [cytosol]. L-serine via sodium symport (periplasm), encoded by sstT [WP_041692199_1].
- H+ [periplasm] + Shikimate [periplasm] → H+ [cytosol] + Shikimate [cytosol]. Shikimate transport in via proton symport (periplasm), encoded by EBC_RS07405 [WP_013201173_1].
- ATP [cytosol] + H2O [cytosol] + Sulfoacetate [periplasm] → ADP [cytosol] + H+ [cytosol] + Phosphate [cytosol] + Sulfoacetate [cytosol]. Sulfoacetate transport via ABC system (periplasm), encoded by ssuB [WP_013201549_1] and ssuC [WP_013201550_1] and EBC_RS09385 [WP_013201552_1].
- D-tartrate [periplasm] ⇌ D-tartrate [cytosol]. D Tartrate facilitated transport periplasm, no gene assigned.
- ATP [cytosol] + H2O [cytosol] + Taurine [periplasm] → ADP [cytosol] + H+ [cytosol] + Phosphate [cytosol] + Taurine [cytosol]. Taurine transport via ABC system (periplasm) (EC 3.6.3.36), encoded by (ssuB [WP_013201549_1] and ssuC [WP_013201550_1] and EBC_RS12155 [WP_013202089_1]) or (tauC [WP_013204158_1] and tauB [WP_013204159_1] and WP_041692142.1).
- ATP [cytosol] + H2O [cytosol] + Thiamin [periplasm] → ADP [cytosol] + H+ [cytosol] + Phosphate [cytosol] + Thiamin [cytosol]. Thiamine transport via ABC system (periplasm), encoded by thiB [WP_013200737_1] and thiQ [WP_041691902_1] and thiP [WP_041691903_1].
- H+ [periplasm] + Thymidine [periplasm] ⇌ H+ [cytosol] + Thymidine [cytosol]. Thymidine transport in via proton symport (periplasm), encoded by EBC_RS17960 [WP_013203272_1].
- H+ [periplasm] + L-Tryptophan [periplasm] ⇌ H+ [cytosol] + L-Tryptophan [cytosol]. L-tryptophan reversible transport via proton symport (periplasm), encoded by aroP [WP_013200781_1] or yddG [WP_013201888_1].
- H+ [periplasm] + L-Tyrosine [periplasm] ⇌ H+ [cytosol] + L-Tyrosine [cytosol]. L-tyrosine reversible transport via proton symport (periplasm), encoded by aroP [WP_013200781_1] or EBC_RS08550 [WP_013201388_1] or yddG [WP_013201888_1].
- H+ [periplasm] + 4-Hydroxybenzoate [periplasm] ⇌ 4-Hydroxybenzoate [cytosol] + H+ [cytosol]. UHBZ1t LPAREN pp RPAREN, encoded by EBC_RS11890 [WP_013202036_1].
- H+ [periplasm] + Uracil [periplasm] → H+ [cytosol] + Uracil [cytosol]. Uracil transport in via proton symport (periplasm), encoded by rutG [WP_013201584_1] or uraA [WP_013203368_1].
- Urea [periplasm] ⇌ Urea [cytosol]. Urea transport via facilitate diffusion (periplasm), encoded by EBC_RS02140 [WP_013200189_1].
- H+ [periplasm] + Uridine [periplasm] ⇌ H+ [cytosol] + Uridine [cytosol]. Uridine transport in via proton symport (periplasm), encoded by EBC_RS17960 [WP_013203272_1].
- ATP [cytosol] + H2O [cytosol] + L-Valine [periplasm] → ADP [cytosol] + H+ [cytosol] + Phosphate [cytosol] + L-Valine [cytosol]. L-valine transport via ABC system (periplasm), encoded by (EBC_RS22120 [WP_013204099_1] and EBC_RS22125 [WP_013204100_1] and EBC_RS22130 [WP_013204101_1] and EBC_RS22135 [WP_041692138_1]) or (EBC_RS16055 [WP_013202883_1] and EBC_RS16060 [WP_013202884_1] and EBC_RS16070 [WP_013202886_1] and EBC_RS16075 [WP_013202887_1] and livM [WP_041692058_1]).
- H+ [periplasm] + L-Valine [periplasm] ⇌ H+ [cytosol] + L-Valine [cytosol]. L-valine reversible transport via proton symport (periplasm), encoded by brnQ [WP_013201003_1].
- H+ [periplasm] + Xanthine [periplasm] → H+ [cytosol] + Xanthine [cytosol]. Xanthine transport in via proton symport (periplasm), encoded by EBC_RS01565 [WP_013200080_1].
- ATP [cytosol] + H2O [cytosol] + D-Xylose [periplasm] → ADP [cytosol] + H+ [cytosol] + Phosphate [cytosol] + D-Xylose [cytosol]. D-xylose transport via ABC system (periplasm), encoded by xylH [WP_013203311_1] and EBC_RS18190 [WP_013203312_1] and xylF [WP_013203313_1].
- ATP [cytosol] + H2O [cytosol] + L-Arabinose [periplasm] → ADP [cytosol] + L-Arabinose [cytosol] + H+ [cytosol] + Phosphate [cytosol]. L-arabinose transport via ABC system (periplasm) (EC 3.6.3.17), encoded by EBC_RS11635 [WP_013201984_1] and araG [WP_013201985_1] and araH [WP_013201986_1].
- L-Arabinose [cytosol] + H+ [periplasm] → H+ [cytosol] + L-Arabinose [periplasm]. L-arabinose transport via proton antiport (periplasm), encoded by EBC_RS12010 [WP_013202060_1].
- ATP [cytosol] + H2O [cytosol] + L-Arginine [periplasm] → ADP [cytosol] + L-Arginine [cytosol] + H+ [cytosol] + Phosphate [cytosol]. L-arginine transport via ABC system (periplasm) (EC 3.6.3.21), encoded by (EBC_RS21260 [WP_013203927_1] and EBC_RS05995 [WP_041691915_1]) or (hisP [WP_013203116_1] and EBC_RS17210 [WP_013203117_1] and EBC_RS17215 [WP_013203118_1]) or (EBC_RS03450 [WP_013200422_1] and hisP [WP_013203116_1] and EBC_RS17210 [WP_013203117_1] and EBC_RS17215 [WP_013203118_1]) or (EBC_RS08750 [WP_013201427_1] and EBC_RS08860 [WP_013201448_1] and EBC_RS08865 [WP_013201449_1] and EBC_RS19180 [WP_013203504_1]) or (artM [WP_013201498_1] and artQ [WP_013201499_1] and artJ [WP_041691955_1] and WP_071822107.1) or (hisP [WP_013203116_1] and EBC_RS17210 [WP_013203117_1] and EBC_RS17215 [WP_013203118_1] and argT [WP_013203119_1]) or (EBC_RS22120 [WP_013204099_1] and EBC_RS22125 [WP_013204100_1] and EBC_RS22130 [WP_013204101_1] and EBC_RS22135 [WP_041692138_1]) or (EBC_RS09105 [WP_013201497_1] and artM [WP_013201498_1] and artQ [WP_013201499_1] and artJ [WP_041691955_1] and WP_071822107.1).
- Agmatine [cytosol] + L-Arginine [periplasm] ⇌ L-Arginine [cytosol] + Agmatine [periplasm]. Arginine/agmatine antiport (periplasm), encoded by EBC_RS13455 [WP_013202352_1].
- Ornithine [cytosol] + L-Arginine [periplasm] ⇌ L-Arginine [cytosol] + Ornithine [periplasm]. Arginine/ornithine antiporter (periplasm), encoded by EBC_RS11825 [WP_013202022_1].
- L-Arginine [cytosol] + H+ [periplasm] → H+ [cytosol] + L-Arginine [periplasm]. L-arginine transport out via proton antiport (cytoplasm to periplasm), encoded by argO [WP_013203669_1].
- ATP [cytosol] + H2O [cytosol] + Ornithine [periplasm] → ADP [cytosol] + H+ [cytosol] + Ornithine [cytosol] + Phosphate [cytosol]. Ornithine transport via ABC system (periplasm) (EC 3.6.3.21), encoded by (hisP [WP_013203116_1] and EBC_RS17210 [WP_013203117_1] and EBC_RS17215 [WP_013203118_1]) or (EBC_RS03450 [WP_013200422_1] and hisP [WP_013203116_1] and EBC_RS17210 [WP_013203117_1] and EBC_RS17215 [WP_013203118_1]) or (EBC_RS08750 [WP_013201427_1] and EBC_RS08860 [WP_013201448_1] and EBC_RS08865 [WP_013201449_1] and EBC_RS19180 [WP_013203504_1]) or (hisP [WP_013203116_1] and EBC_RS17210 [WP_013203117_1] and EBC_RS17215 [WP_013203118_1] and argT [WP_013203119_1]).
- 1,5-Diaminopentane [cytosol] + H+ [periplasm] + L-Lysine [periplasm] → H+ [cytosol] + L-Lysine [cytosol] + 1,5-Diaminopentane [periplasm]. Lysine/Cadaverine antiporter (periplasm), no gene assigned.
- L-Lysine [cytosol] + H+ [periplasm] → H+ [cytosol] + L-Lysine [periplasm]. L-lysine transport out via proton antiport (cytoplasm to periplasm), encoded by EBC_RS06130 [WP_013200922_1] or argO [WP_013203669_1].
- ATP [cytosol] + H2O [cytosol] + L-Lysine [periplasm] → ADP [cytosol] + H+ [cytosol] + L-Lysine [cytosol] + Phosphate [cytosol]. L-lysine transport via ABC system (periplasm) (EC 3.6.3.21), encoded by (EBC_RS21260 [WP_013203927_1] and EBC_RS05995 [WP_041691915_1]) or (hisP [WP_013203116_1] and EBC_RS17210 [WP_013203117_1] and EBC_RS17215 [WP_013203118_1]) or (EBC_RS03450 [WP_013200422_1] and hisP [WP_013203116_1] and EBC_RS17210 [WP_013203117_1] and EBC_RS17215 [WP_013203118_1]) or (EBC_RS08750 [WP_013201427_1] and EBC_RS08860 [WP_013201448_1] and EBC_RS08865 [WP_013201449_1] and EBC_RS19180 [WP_013203504_1]) or (EBC_RS08850 [WP_013201446_1] and EBC_RS08855 [WP_013201447_1] and EBC_RS19185 [WP_013203505_1] and EBC_RS19190 [WP_013203506_1]) or (hisP [WP_013203116_1] and EBC_RS17210 [WP_013203117_1] and EBC_RS17215 [WP_013203118_1] and argT [WP_013203119_1]).
- H+ [periplasm] + L-Lysine [periplasm] → H+ [cytosol] + L-Lysine [cytosol]. L-lysine transport in via proton symport (periplasm), encoded by EBC_RS16705 [WP_013203012_1].
- ATP [cytosol] + L-Cysteine [cytosol] + H2O [cytosol] → ADP [cytosol] + H+ [cytosol] + Phosphate [cytosol] + L-Cysteine [periplasm]. L-cysteine export via ABC system (cytoplasm to periplasm) (EC 3.6.3.21), encoded by cydC [WP_013201511_1] and cydD [WP_013201512_1].
- ATP [cytosol] + H2O [cytosol] + L-Cysteine [periplasm] → ADP [cytosol] + L-Cysteine [cytosol] + H+ [cytosol] + Phosphate [cytosol]. L-cysteine uptake via ABC system (periplasm) (EC 3.6.3.21), encoded by tcyN [WP_013202647_1] and tcyL [WP_013202648_1] and tcyJ [WP_013202649_1].
- L-Cysteine [cytosol] → L-Cysteine [periplasm]. L-cysteine export via facilitated transport, encoded by EBC_RS07665 [WP_013201222_1] or EBC_RS14810 [WP_013202632_1] or EBC_RS15445 [WP_013202759_1] or EBC_RS22490 [WP_013204161_1].
- ATP [cytosol] + H2O [cytosol] + D Arabinose [periplasm] → ADP [cytosol] + H+ [cytosol] + Phosphate [cytosol] + D Arabinose [cytosol]. D-arabinose transport via ABC system (periplasm), encoded by (EBC_RS11635 [WP_013201984_1] and araG [WP_013201985_1] and araH [WP_013201986_1]) or (EBC_RS11635 [WP_013201984_1] and araH [WP_013201986_1] and bioH [WP_013204212_1]).
- H+ [periplasm] + D Arabinose [cytosol] → H+ [cytosol] + D Arabinose [periplasm]. D-arabinose transport via proton antiport (periplasm), encoded by cra [WP_013200746_1] or EBC_RS12010 [WP_013202060_1].
- H+ [periplasm] + D Arabinose [periplasm] → H+ [cytosol] + D Arabinose [cytosol]. D-arabinose transport via proton symport (periplasm), encoded by EBC_RS21540 [WP_013203982_1].
- Formate [periplasm] + H+ [periplasm] → Formate [cytosol] + H+ [cytosol]. Formate transport via proton symport (uptake only, periplasm), encoded by focA [WP_013201522_1].
- Formate [cytosol] → Formate [periplasm]. Formate transport via diffusion (cytoplasm to periplasm), encoded by focA [WP_013201522_1].
- ATP [cytosol] + Reduced glutathione [cytosol] + H2O [cytosol] → ADP [cytosol] + H+ [cytosol] + Phosphate [cytosol] + Reduced glutathione [periplasm]. Glutathione export via ABC system (cytoplasm to periplasm), encoded by EBC_RS06790 [WP_013201052_1] or (cydC [WP_013201511_1] and cydD [WP_013201512_1]).
- ATP [cytosol] + H2O [cytosol] + Reduced glutathione [periplasm] → ADP [cytosol] + Reduced glutathione [cytosol] + H+ [cytosol] + Phosphate [cytosol]. Reduced glutathione via ABC system (periplasm), encoded by gsiA [WP_013201471_1] and gsiC [WP_013201473_1] and gsiD [WP_013201474_1] and gsiB [WP_041692250_1].
- Lactose [cytosol] + H+ [periplasm] → H+ [cytosol] + Lactose [periplasm]. Lactose transport via proton aniport (periplasm), encoded by EBC_RS05150 [WP_013200739_1] or EBC_RS12010 [WP_013202060_1] or EBC_RS16740 [WP_013203019_1].
- H+ [periplasm] + Lactose [periplasm] ⇌ H+ [cytosol] + Lactose [cytosol]. Lactose transport via proton symport (periplasm), no gene assigned.
- H+ [periplasm] + Melibiose [periplasm] → H+ [cytosol] + Melibiose [cytosol]. Melibiose transport in via symport (periplasm), no gene assigned.
- Melibiose [cytosol] + H+ [periplasm] → H+ [cytosol] + Melibiose [periplasm]. Melibiose transport in via antiport (periplasm), encoded by EBC_RS12010 [WP_013202060_1].
- ATP [cytosol] + H2O [cytosol] + Spermidine [periplasm] → ADP [cytosol] + H+ [cytosol] + Phosphate [cytosol] + Spermidine [cytosol]. Spermidine transport via ABC system (periplasm) (EC 3.6.3.31), encoded by EBC_RS17175 [WP_013203110_1] and EBC_RS17180 [WP_013203111_1] and EBC_RS17185 [WP_013203112_1] and EBC_RS20890 [WP_013203851_1].
- Spermidine [cytosol] + H+ [periplasm] → H+ [cytosol] + Spermidine [periplasm]. Spermidine transport out via proton antiport (periplasm), encoded by mdtJ [WP_013201800_1] and mdtI [WP_013201801_1].
- L-Threonine [cytosol] + H+ [periplasm] → H+ [cytosol] + L-Threonine [periplasm]. L-threonine efflux transport via proton antiport (periplasm), encoded by EBC_RS05065 [WP_013200723_1] or rhtA [WP_013201459_1] or EBC_RS15420 [WP_013202753_1].
- Sodium [periplasm] + L-Threonine [periplasm] → Sodium [cytosol] + L-Threonine [cytosol]. L-threonine  via sodium symport (periplasm), encoded by sstT [WP_041692199_1].